Purine salvage in Oligella urethralis FDAARGOS 329

Genome GCF_002984485.1 (Betaproteobacteria); 2 of 5 orthologous groups present.

- Apt, Adenine/guanine phosphoribosyltransferases (COG0503; EC 2.4.2.7): CEQ07_RS09825 (WP_018025883.1, 179 aa)
  AMP + diphosphate = 5-phospho-alpha-D-ribose 1-diphosphate + adenine
- Hpt1, Hypoxanthine phosphoribosyltransferase (COG2236; EC  2.4.2.8;EC 2.4.2.22): CEQ07_RS04890 (WP_018026028.1, 183 aa)
  IMP + diphosphate = hypoxanthine + 5-phospho-alpha-D-ribose 1-diphosphate; XMP + diphosphate = xanthine + 5-phospho-alpha-D-ribose 1-diphosphate
Not found in this genome: DeoD (COG0813), XapA (COG0005), HptA (COG0634)
